Protein lipoylation via exogenous pathway in Calocera viscosa TUFC12733

Class: Protein modification. Proteins placed by automatic annotation (unreviewed entries).

Other members. Genes: CALVIDRAFT_597087 (A0A167NUH4)
